One subsystem of Gut microbiome atlas model msp_1277, a genome-scale metabolic model of unclassified Acidaminococcus (metagenomic species pangenome msp_1277): 10 reactions.
The model file names no subsystems; reactions are grouped by the subsystem or pathway that their identifiers have in BiGG, VMH, KEGG or MetaCyc, so a group may be only a fragment of its pathway.

- UDP-glucose <=> UDP-galactose in the cytosol. UDPglucose 4-epimerase (EC 5.1.3.2), no gene assigned.
- H2O + Galactosylglycerol => Glycerol + Galactose in the cytosol. Galactosylglycerol galactohydrolase (EC 3.2.1.22), no gene assigned.
- H2O + Galactinol => Galactose + L-Inositol in the cytosol. 1-alpha-D-Galactosyl-myo-inositol galactohydrolase (EC 3.2.1.22), no gene assigned.
- H2O + Epimelibiose => Galactose + D-Mannose in the cytosol. Epimelibiose galactohydrolase (EC 3.2.1.22), no gene assigned.
- H2O + Melibiitol => Galactose + Sorbitol in the cytosol. Melibiitol galactohydrolase (EC 3.2.1.22), no gene assigned.
- ATP + D-Tagatose 6-phosphate => ADP + D-Tagatose 1,6-biphosphate in the cytosol. ATP:D-tagatose-6-phosphate 1-phosphotransferase (EC 2.7.1.11, 2.7.1.144, 2.7.1.145, 2.7.1.56), no gene assigned.
- H2O + Stachyose => Galactose + Melitose in the cytosol. a-galactosidase (stachyose) (EC 3.2.1.22), no gene assigned.
- H2O + Melitose => Sucrose + Galactose in the cytosol. Raffinose galactohydrolase (EC 3.2.1.22), no gene assigned.
- H2O + Manninotriose => Galactose + Melibiose in the cytosol. rxn03838 (EC 3.2.1.22), no gene assigned.
- H2O + Melibiose => D-Glucose + Galactose in the cytosol. alpha-D-Glucoside glucohydrolase (EC 3.2.1.20, 3.2.1.22), no gene assigned.

Subsystem: Galactose metabolism